FMN biosynthesis in Spizellomyces punctatus DAOM BR117

Class: Cofactor biosynthesis. Proteins placed by automatic annotation (unreviewed entries).

Other members. Genes: SPPG_03254 (A0A0L0HKL9)
